A KEGG organism pathway
Organism: Oleispira antarctica (Prokaryotes > Bacteria > other Gammaproteobacteria > Oleispira)
Derived from the reference map by orthology, which does not show that the pathway is active here.

[Reactions]
- L-Tyrosine => L-Tyrosyl-tRNA(Tyr). ATP + L-Tyrosine + tRNA(Tyr) <=> AMP + Diphosphate + L-Tyrosyl-tRNA(Tyr) (R02918, EC 6.1.1.1). Catalysed by tyrosyl-tRNA synthetase: tyrS (OLEAN_C02250).
- L-Alanine => L-Alanyl-tRNA. ATP + L-Alanine + tRNA(Ala) <=> AMP + Diphosphate + L-Alanyl-tRNA (R03038, EC 6.1.1.7). Catalysed by alanyl-tRNA synthetase: alaS (OLEAN_C28180).
- L-Arginine => L-Arginyl-tRNA(Arg). ATP + L-Arginine + tRNA(Arg) <=> AMP + Diphosphate + L-Arginyl-tRNA(Arg) (R03646, EC 6.1.1.19). Catalysed by arginyl-tRNA synthetase: argS (OLEAN_C17800).
- L-Asparaginyl-tRNA(Asn) => L-Aspartyl-tRNA(Asn). L-Asparaginyl-tRNA(Asn) + L-Glutamate + Orthophosphate + ADP <=> L-Aspartyl-tRNA(Asn) + L-Glutamine + ATP + H2O (R04212, EC 6.3.5.6). Catalysed by aspartyl-tRNA(Asn)/glutamyl-tRNA(Gln) amidotransferase subunit A: gatA (OLEAN_C04280); aspartyl-tRNA(Asn)/glutamyl-tRNA(Gln) amidotransferase subunit B: gatB (OLEAN_C04270); aspartyl-tRNA(Asn)/glutamyl-tRNA(Gln) amidotransferase subunit C: gatC (OLEAN_C04290).
- L-Cysteine => L-Cysteinyl-tRNA(Cys). ATP + L-Cysteine + tRNA(Cys) <=> AMP + Diphosphate + L-Cysteinyl-tRNA(Cys) (R03650, EC 6.1.1.16). Catalysed by cysteinyl-tRNA synthetase: cysS (OLEAN_C20550).
- L-Glutamine => Glutaminyl-tRNA. ATP + L-Glutamine + tRNA(Gln) <=> AMP + Diphosphate + Glutaminyl-tRNA (R03652, EC 6.1.1.18). Catalysed by glutaminyl-tRNA synthetase: glnS (OLEAN_C20560).
- Glutaminyl-tRNA => L-Glutamyl-tRNA(Gln). Glutaminyl-tRNA + L-Glutamate + Orthophosphate + ADP <=> L-Glutamyl-tRNA(Gln) + L-Glutamine + ATP + H2O (R03905, EC 6.3.5.7). Catalysed by aspartyl-tRNA(Asn)/glutamyl-tRNA(Gln) amidotransferase subunit A: gatA; aspartyl-tRNA(Asn)/glutamyl-tRNA(Gln) amidotransferase subunit B: gatB; aspartyl-tRNA(Asn)/glutamyl-tRNA(Gln) amidotransferase subunit C: gatC.
- Glycine => Glycyl-tRNA(Gly). ATP + Glycine + tRNA(Gly) <=> AMP + Diphosphate + Glycyl-tRNA(Gly) (R03654, EC 6.1.1.14). Catalysed by glycyl-tRNA synthetase alpha chain: glyQ (OLEAN_C00130); glycyl-tRNA synthetase beta chain: glyS (OLEAN_C00120).
- L-Histidine => L-Histidyl-tRNA(His). ATP + L-Histidine + tRNA(His) <=> AMP + Diphosphate + L-Histidyl-tRNA(His) (R03655, EC 6.1.1.21). Catalysed by histidyl-tRNA synthetase: hisS (OLEAN_C14910).
- L-Isoleucine => L-Isoleucyl-tRNA(Ile). ATP + L-Isoleucine + tRNA(Ile) <=> AMP + Diphosphate + L-Isoleucyl-tRNA(Ile) (R03656, EC 6.1.1.5). Catalysed by isoleucyl-tRNA synthetase: ileS (OLEAN_C05830).
- L-Leucine => L-Leucyl-tRNA. ATP + L-Leucine + tRNA(Leu) <=> AMP + Diphosphate + L-Leucyl-tRNA (R03657, EC 6.1.1.4). Catalysed by leucyl-tRNA synthetase: leuS (OLEAN_C32980).
- L-Lysine => L-Lysyl-tRNA. ATP + L-Lysine + tRNA(Lys) <=> AMP + Diphosphate + L-Lysyl-tRNA (R03658, EC 6.1.1.6). Catalysed by lysyl-tRNA synthetase, class II: lysU (OLEAN_C23770).
- L-Methionine => L-Methionyl-tRNA. ATP + L-Methionine + tRNA(Met) <=> AMP + Diphosphate + L-Methionyl-tRNA (R03659, EC 6.1.1.10). Catalysed by methionyl-tRNA synthetase: metG (OLEAN_C13640).
- L-Methionyl-tRNA + 10-Formyltetrahydrofolate <=> Tetrahydrofolate + N-Formylmethionyl-tRNA (R03940, EC 2.1.2.9). Catalysed by methionyl-tRNA formyltransferase: fmt (OLEAN_C00190).
- L-Phenylalanine => L-Phenylalanyl-tRNA(Phe). ATP + L-Phenylalanine + tRNA(Phe) <=> AMP + Diphosphate + L-Phenylalanyl-tRNA(Phe) (R03660, EC 6.1.1.20). Catalysed by phenylalanyl-tRNA synthetase alpha chain: pheS (OLEAN_C13760); phenylalanyl-tRNA synthetase beta chain: pheT (OLEAN_C13770).
- L-Proline => L-Prolyl-tRNA(Pro). ATP + L-Proline + tRNA(Pro) <=> AMP + Diphosphate + L-Prolyl-tRNA(Pro) (R03661, EC 6.1.1.15). Catalysed by prolyl-tRNA synthetase: proS (OLEAN_C14390).
- L-Serine => L-Seryl-tRNA(Ser). ATP + L-Serine + tRNA(Ser) <=> AMP + Diphosphate + L-Seryl-tRNA(Ser) (R03662, EC 6.1.1.11). Catalysed by seryl-tRNA synthetase: serS (OLEAN_C18740).
- L-Threonine => L-Threonyl-tRNA(Thr). ATP + L-Threonine + tRNA(Thr) <=> AMP + Diphosphate + L-Threonyl-tRNA(Thr) (R03663, EC 6.1.1.3). Catalysed by threonyl-tRNA synthetase: thrS (OLEAN_C13720).
- L-Tryptophan => L-Tryptophanyl-tRNA(Trp). ATP + L-Tryptophan + tRNA(Trp) <=> AMP + Diphosphate + L-Tryptophanyl-tRNA(Trp) (R03664, EC 6.1.1.2). Catalysed by tryptophanyl-tRNA synthetase: trpS (OLEAN_C13350).
- L-Valine => L-Valyl-tRNA(Val). ATP + L-Valine + tRNA(Val) <=> AMP + Diphosphate + L-Valyl-tRNA(Val) (R03665, EC 6.1.1.9). Catalysed by valyl-tRNA synthetase: valS (OLEAN_C11700).
- L-Aspartate => L-Aspartyl-tRNA(Asp). tRNA(Asp) + L-Aspartate + ATP <=> L-Aspartyl-tRNA(Asp) + Diphosphate + AMP (R05577, EC 6.1.1.12). Catalysed by aspartyl-tRNA synthetase: aspS (OLEAN_C17690).
- L-Glutamate => L-Glutamyl-tRNA(Glu). tRNA(Glu) + L-Glutamate + ATP <=> L-Glutamyl-tRNA(Glu) + Diphosphate + AMP (R05578, EC 6.1.1.17). Catalysed by glutamyl-tRNA synthetase: gltX (OLEAN_C19920).
- L-Serine => L-Seryl-tRNA(Sec). ATP + L-Serine + tRNA(Sec) <=> AMP + Diphosphate + L-Seryl-tRNA(Sec) (R08218, EC 6.1.1.11). Catalysed by seryl-tRNA synthetase: serS.

[Other genes on the map]
- tRNA-Ala (tRNA-Ala-2): tRNA-Ala [K14218]
- tRNA-Ala (tRNA-Ala-1): tRNA-Ala [K14218]
- tRNA-Arg (tRNA-Arg-3): tRNA-Arg [K14219]
- tRNA-Arg (tRNA-Arg-4): tRNA-Arg [K14219]
- tRNA-Arg (tRNA-Arg-1): tRNA-Arg [K14219]
- tRNA-Arg (tRNA-Arg-2): tRNA-Arg [K14219]
- tRNA-Arg (tRNA-Arg-6): tRNA-Arg [K14219]
- tRNA-Arg (tRNA-Arg-5): tRNA-Arg [K14219]
- tRNA-Asn (tRNA-Asn-2): tRNA-Asn [K14220]
- tRNA-Asn (tRNA-Asn-1): tRNA-Asn [K14220]
- tRNA-Asp (tRNA-Asp-1): tRNA-Asp [K14221]
- tRNA-Asp (tRNA-Asp-2): tRNA-Asp [K14221]
- tRNA-Asp (tRNA-Asp-3): tRNA-Asp [K14221]
- tRNA-Cys: tRNA-Cys [K14222]
- tRNA-Gln: tRNA-Gln [K14223]
- tRNA-Glu (tRNA-Glu-1): tRNA-Glu [K14224]
- tRNA-Glu (tRNA-Glu-3): tRNA-Glu [K14224]
- tRNA-Glu (tRNA-Glu-2): tRNA-Glu [K14224]
- tRNA-Gly (tRNA-Gly-3): tRNA-Gly [K14225]
- tRNA-Gly (tRNA-Gly-4): tRNA-Gly [K14225]
- tRNA-Gly (tRNA-Gly-1): tRNA-Gly [K14225]
- tRNA-Gly (tRNA-Gly-2): tRNA-Gly [K14225]
- tRNA-His: tRNA-His [K14226]
- tRNA-Ile: tRNA-Ile [K14227]
- tRNA-Leu (tRNA-Leu-2): tRNA-Leu [K14228]
- tRNA-Leu (tRNA-Leu-1): tRNA-Leu [K14228]
- tRNA-Leu (tRNA-Leu-3): tRNA-Leu [K14228]
- tRNA-Leu (tRNA-Leu-4): tRNA-Leu [K14228]
- tRNA-Lys (tRNA-Lys-2): tRNA-Lys [K14229]
- tRNA-Lys (tRNA-Lys-1): tRNA-Lys [K14229]
- tRNA-Met (tRNA-Met-2): tRNA-Met [K14230]
- tRNA-Met (tRNA-Met-5): tRNA-Met [K14230]
- tRNA-Met (tRNA-Met-4): tRNA-Met [K14230]
- tRNA-Met (tRNA-Met-3): tRNA-Met [K14230]
- tRNA-Met (tRNA-Met-1): tRNA-Met [K14230]
- tRNA-Phe: tRNA-Phe [K14231]
- tRNA-Pro (tRNA-Pro-3): tRNA-Pro [K14232]
- tRNA-Pro (tRNA-Pro-1): tRNA-Pro [K14232]
- tRNA-Pro (tRNA-Pro-2): tRNA-Pro [K14232]
- tRNA-Ser (tRNA-Ser-1): tRNA-Ser [K14233]
- tRNA-Ser (tRNA-Ser-2): tRNA-Ser [K14233]
- tRNA-Ser (tRNA-Ser-3): tRNA-Ser [K14233]
- tRNA-Thr (tRNA-Thr-1): tRNA-Thr [K14234]
- tRNA-Thr (tRNA-Thr-2): tRNA-Thr [K14234]
- tRNA-Trp: tRNA-Trp [K14235]
- tRNA-Tyr: tRNA-Tyr [K14236]
- tRNA-Val (tRNA-Val-1): tRNA-Val [K14237]
- tRNA-Val (tRNA-Val-2): tRNA-Val [K14237]
- tRNA-Val (tRNA-Val-3): tRNA-Val [K14237]
- tRNA-Val (tRNA-Val-4): tRNA-Val [K14237]

This pathway is Aminoacyl-tRNA biosynthesis - Oleispira antarctica.
KEGG pathway oai00970
Class: Genetic Information Processing > Translation
